Organism: Pseudomassariella vexata. Proteins placed by automatic annotation (unreviewed entries).

Sub-pathway: D-glucuronate from myo-inositol
Step 1 of 1: inositol oxygenase (EC 1.13.99.1). Genes: BCR38DRAFT_357403 (A0A1Y2D8M0)
  myo-inositol + O2 = D-glucuronate + H2O + H(+) [RHEA:23696]

Pathway: myo-inositol degradation into D-glucuronate (polyol metabolism) in Pseudomassariella vexata.
